Organism: Jejuibacter calystegiae. Proteins placed by automatic annotation (unreviewed entries).

Member: glycine hydroxymethyltransferase (EC 2.1.2.1). Genes: glyA (FEM41_18015, A0A4P8YNA7), glyA (FEM41_23575, A0A4P8YQ43)
  (6R)-5,10-methylene-5,6,7,8-tetrahydrofolate + glycine + H2O = (6S)-5,6,7,8-tetrahydrofolate + L-serine [RHEA:15481]
Member: methylenetetrahydrofolate reductase (NADH) (EC 1.5.1.54); methylenetetrahydrofolate reductase [NAD(P)H] (EC 1.5.1.20). Genes: metF (FEM41_06365, A0A4P8YFE4)
  (6S)-5-methyl-5,6,7,8-tetrahydrofolate + NAD(+) = (6R)-5,10-methylene-5,6,7,8-tetrahydrofolate + NADH + H(+) [RHEA:19821]
Member: formate--tetrahydrofolate ligase (EC 6.3.4.3). Genes: fhs (FEM41_05715, A0A4P8YH82), fhs (FEM41_15015, A0A4P8YL20)
  (6S)-5,6,7,8-tetrahydrofolate + formate + ATP = (6R)-10-formyltetrahydrofolate + ADP + phosphate [RHEA:20221]
Member: methenyltetrahydrofolate cyclohydrolase (EC 3.5.4.9); methylenetetrahydrofolate dehydrogenase (NADP(+)) (EC 1.5.1.5). Genes: folD (FEM41_11640, A0A4P8YJJ1), folD (FEM41_15020, A0A4P8YMF4)
  (6R)-5,10-methenyltetrahydrofolate + H2O = (6R)-10-formyltetrahydrofolate + H(+) [RHEA:23700]
  (6R)-5,10-methylene-5,6,7,8-tetrahydrofolate + NADP(+) = (6R)-5,10-methenyltetrahydrofolate + NADPH [RHEA:22812]

Pathway: tetrahydrofolate interconversion (one-carbon metabolism) in Jejuibacter calystegiae.
